Pathway: Streptomycin biosynthesis - Geotalea daltonii
KEGG pathway geo00521
Organism: Geotalea daltonii (Prokaryotes > Bacteria > Thermodesulfobacteriota > Geotalea)
Derived from the reference map by orthology, which does not show that the pathway is active here.
Class: Metabolism > Biosynthesis of other secondary metabolites

Streptomycin is an aminocyclitol-aminoglycoside antibiotic produced by Streptomyces griseus. Streptomycin consists of aminocyclitol (streptidine), 6-deoxyhexose (streptose), and N-methyl-L-glucosamine moieties, which are formed by independent biosynthetic pathways. All of the moieties are derived from D-glucose. The streptidine moiety is synthesized via myo-inositol, which is then oxidized at C-1 and transaminated to give scyllo-inosamine. After phosphorylation, the compound is transamidinated by arginine. The same procedure is repeated at the C-3 position. The streptose moiety is made from D-glucose via a dTDP-glucose pathway. The exact biosynthetic route for the N-methyl-L-glucosamine moiety is unknown, though the biosynthetic gene cluster have been proposed.

dTDP-L-Rha biosynthesis, Glc-1P => dTDP-L-Rha (module M00793, complete in this genome):
(1) D-Glucose 1-phosphate => dTDP-glucose. dTTP + D-Glucose 1-phosphate <=> Diphosphate + dTDP-glucose (R02328, EC 2.7.7.24). Catalysed by glucose-1-phosphate thymidylyltransferase: rmlA (Geob_3481).
(2) dTDP-glucose => dTDP-4-oxo-6-deoxy-D-glucose. dTDP-glucose <=> dTDP-4-oxo-6-deoxy-D-glucose + H2O (R06513, EC 4.2.1.46). Catalysed by dTDP-glucose 4,6-dehydratase: rmlB (Geob_1870).
(3) dTDP-4-oxo-6-deoxy-D-glucose <=> dTDP-4-dehydro-beta-L-rhamnose (R06514, EC 5.1.3.13). Catalysed by dTDP-4-dehydrorhamnose 3,5-epimerase: Geob_3480.
(4) dTDP-4-dehydro-beta-L-rhamnose => dTDP-L-rhamnose. dTDP-L-rhamnose + NADP+ <=> dTDP-4-dehydro-beta-L-rhamnose + NADPH + H+ (R02777, EC 1.1.1.133). Catalysed by dTDP-4-dehydrorhamnose reductase: Geob_0663, Geob_1457, rmlD (Geob_1871), Geob_2135.

Further reactions:
1D-myo-Inositol 3-phosphate => myo-Inositol. 1D-myo-Inositol 3-phosphate + H2O <=> myo-Inositol + Orthophosphate (R01187, EC 3.1.3.25). Catalysed by myo-inositol-1(or 4)-monophosphatase: hisN (Geob_1821).
D-Glucose => D-Glucose 6-phosphate. ATP + D-Glucose <=> ADP + D-Glucose 6-phosphate (R00299, EC 2.7.1.2). Catalysed by glucokinase: Geob_2880.

Modules complete in this genome:
dTDP-L-Rha biosynthesis, Glc-1P => dTDP-L-Rha (M00793)
